# Arginine and proline metabolism - Tetranychus urticae (two-spotted spider mite)
KEGG pathway tut00330
Organism: Tetranychus urticae (two-spotted spider mite) (Eukaryotes > Animals > other Arthropods > Chelicerates)
Genes are placed on KEGG's reference pathway by orthology. The organism may not use every step.
Class: Metabolism > Amino acid metabolism

[Proline metabolism (module M00972, complete in this genome)]
1) L-Ornithine <=> L-Glutamate 5-semialdehyde. L-Ornithine + 2-Oxoglutarate <=> L-Glutamate 5-semialdehyde + L-Glutamate (R00667, EC 2.6.1.13). Catalysed by ornithine--oxo-acid transaminase: 107364299, 107370113.
2) L-Glutamate 5-semialdehyde <=> (S)-1-Pyrroline-5-carboxylate. L-Glutamate 5-semialdehyde <=> (S)-1-Pyrroline-5-carboxylate + H2O (R03314). Non-enzymatic.
3) (S)-1-Pyrroline-5-carboxylate <=> L-Proline. L-Proline + NAD+ <=> (S)-1-Pyrroline-5-carboxylate + NADH + H+ (R01248, EC 1.5.1.2). Catalysed by pyrroline-5-carboxylate reductase: P5cr (107359574), 107359654, 107362868, 107363035. Alternatively: L-Proline + NADP+ <=> (S)-1-Pyrroline-5-carboxylate + NADPH + H+ (R01251, EC 1.5.1.2). Catalysed by pyrroline-5-carboxylate reductase: P5cr, 107359654, 107362868, 107363035.
4) L-Proline => (S)-1-Pyrroline-5-carboxylate. L-Proline + Quinone <=> (S)-1-Pyrroline-5-carboxylate + Hydroquinone (R01253, EC 1.5.5.2). Catalysed by proline dehydrogenase: slgA (107371647).

[Proline biosynthesis, glutamate => proline (module M00015, complete in this genome)]
1) L-Glutamate => L-Glutamyl 5-phosphate. ATP + L-Glutamate <=> ADP + L-Glutamyl 5-phosphate (R00239, EC 2.7.2.11). Catalysed by delta-1-pyrroline-5-carboxylate synthetase: 107360722, 107370251.
2) L-Glutamyl 5-phosphate => L-Glutamate 5-semialdehyde. L-Glutamate 5-semialdehyde + Orthophosphate + NADP+ <=> L-Glutamyl 5-phosphate + NADPH + H+ (R03313, EC 1.2.1.41). Catalysed by delta-1-pyrroline-5-carboxylate synthetase: 107360722, 107370251.
3) L-Glutamate 5-semialdehyde <=> (S)-1-Pyrroline-5-carboxylate. L-Glutamate 5-semialdehyde <=> (S)-1-Pyrroline-5-carboxylate + H2O (R03314). Non-enzymatic.
4) (S)-1-Pyrroline-5-carboxylate <=> L-Proline. Reaction R01251 (P5cr, 107359654, 107362868, 107363035), as in step 3 of module M00972.

[Polyamine biosynthesis, arginine => ornithine => putrescine (module M00134, complete in this genome)]
1) L-Arginine => L-Ornithine. L-Arginine + H2O <=> L-Ornithine + Urea (R00551, EC 3.5.3.1). Catalysed by arginase: arg (107367593).
2) L-Ornithine => Putrescine. L-Ornithine <=> Putrescine + CO2 (R00670, EC 4.1.1.17). Catalysed by ornithine decarboxylase: 107359946, 107363702.

[Polyamine biosynthesis, arginine => agmatine => putrescine => spermidine (module M00133, partly present)]
1) L-Arginine => Agmatine. Reaction R00566. No gene is listed for this step.
2) Agmatine => Putrescine. Reaction R01157. No gene is listed for this step.
3) New starting compound: S-Adenosyl-L-methionine => S-Adenosylmethioninamine. S-Adenosyl-L-methionine + H+ <=> S-Adenosylmethioninamine + CO2 (R00178, EC 4.1.1.50). Catalysed by S-adenosylmethionine decarboxylase: 107368425, 107368237.
4) S-Adenosylmethioninamine + Putrescine => Spermidine. S-Adenosylmethioninamine + Putrescine <=> 5'-Methylthioadenosine + Spermidine (R01920, EC 2.5.1.16). Catalysed by spermidine synthase: SpdS (107360640).

[Further reactions]
* N4-Acetylaminobutanal => 4-Acetamidobutanoate. N4-Acetylaminobutanal + NAD+ + H2O <=> 4-Acetamidobutanoate + NADH + H+ (R05050, EC 1.2.1.3). Catalysed by aldehyde dehydrogenase (NAD+): 107368540, 107368714, 107368752; aldehyde dehydrogenase family 7 member A1: Aldh7A1 (107369629).
* L-Glutamate 5-semialdehyde => L-Glutamate. L-Glutamate 5-semialdehyde + NADP+ + H2O <=> L-Glutamate + NADPH + H+ (R13148, EC 1.2.1.88). Catalysed by 1-pyrroline-5-carboxylate dehydrogenase: P5CDh1 (107361789).
* L-Arginine => L-Arginine phosphate. ATP + L-Arginine <=> ADP + L-Arginine phosphate (R00554, EC 2.7.3.3). Catalysed by arginine kinase: Argk1 (107364130).
* L-Arginine => N(omega)-Hydroxyarginine. L-Arginine + Oxygen + NADPH + H+ <=> N(omega)-Hydroxyarginine + NADP+ + H2O (R00558, EC 1.14.13.39). Catalysed by nitric-oxide synthase, brain: Nos (107370056).
* N(omega)-Hydroxyarginine => Nitric oxide. NADPH + 2 N(omega)-Hydroxyarginine + 2 Oxygen + H+ <=> NADP+ + 2 Nitric oxide + 2 L-Citrulline + 2 H2O (R00111, EC 1.14.13.39). Catalysed by nitric-oxide synthase, brain: Nos.
* 4-Aminobutyraldehyde => 4-Aminobutanoate. 4-Aminobutyraldehyde + NADP+ + H2O <=> 4-Aminobutanoate + NADPH + H+ (R01986, EC 1.2.1.3). Catalysed by aldehyde dehydrogenase (NAD+): 107368540, 107368714, 107368752; aldehyde dehydrogenase family 7 member A1: Aldh7A1.
* 4-Aminobutyraldehyde => 4-Aminobutanoate. 4-Aminobutyraldehyde + NAD+ + H2O <=> 4-Aminobutanoate + NADH + H+ (R02549, EC 1.2.1.3). Catalysed by aldehyde dehydrogenase (NAD+): 107368540, 107368714, 107368752; aldehyde dehydrogenase family 7 member A1: Aldh7A1.
* Putrescine => N-Acetylputrescine. Acetyl-CoA + Putrescine <=> CoA + N-Acetylputrescine (R01154, EC 2.3.1.57). Catalysed by diamine N-acetyltransferase: 107370633.
* S-Adenosylmethioninamine + Spermidine => Spermine. S-Adenosylmethioninamine + Spermidine <=> 5'-Methylthioadenosine + Spermine (R02869, EC 2.5.1.22). Catalysed by spermine synthase: Sms (107372126).
* Spermine => Spermidine. Spermine + Oxygen + H2O <=> Spermidine + 3-Aminopropanal + Hydrogen peroxide (R09076, EC 1.5.3.16). Catalysed by spermine oxidase: 107359618.
* L-Glutamate 5-semialdehyde => L-Glutamate. L-Glutamate 5-semialdehyde + NAD+ + H2O <=> L-Glutamate + NADH + H+ (R00245, EC 1.2.1.88). Catalysed by 1-pyrroline-5-carboxylate dehydrogenase: P5CDh1.
* (S)-1-Pyrroline-5-carboxylate => L-Glutamate. (S)-1-Pyrroline-5-carboxylate + NAD+ + 2 H2O <=> L-Glutamate + NADH + H+ (R00707, EC 1.2.1.88). Catalysed by 1-pyrroline-5-carboxylate dehydrogenase: P5CDh1.
* L-Proline => Hydroxyproline. L-Proline + 2-Oxoglutarate + Oxygen <=> Hydroxyproline + Succinate + CO2 (R01252, EC 1.14.11.2). Catalysed by prolyl 4-hydroxylase: PH4alphaEFB (107362995), 107368787.
* L-1-Pyrroline-3-hydroxy-5-carboxylate => Hydroxyproline. Hydroxyproline + NAD+ <=> L-1-Pyrroline-3-hydroxy-5-carboxylate + NADH + H+ (R03291, EC 1.5.1.2). Catalysed by pyrroline-5-carboxylate reductase: P5cr, 107359654, 107362868, 107363035.
* L-1-Pyrroline-3-hydroxy-5-carboxylate => Hydroxyproline. Hydroxyproline + NADP+ <=> L-1-Pyrroline-3-hydroxy-5-carboxylate + NADPH + H+ (R03293, EC 1.5.1.2). Catalysed by pyrroline-5-carboxylate reductase: P5cr, 107359654, 107362868, 107363035.
* L-4-Hydroxyglutamate semialdehyde => L-erythro-4-Hydroxyglutamate. L-erythro-4-Hydroxyglutamate + NADH + H+ <=> L-4-Hydroxyglutamate semialdehyde + NAD+ + H2O (R05051, EC 1.2.1.88). Catalysed by 1-pyrroline-5-carboxylate dehydrogenase: P5CDh1.
* L-erythro-4-Hydroxyglutamate => (4R)-4-Hydroxy-2-oxoglutarate. L-erythro-4-Hydroxyglutamate + 2-Oxoglutarate <=> (4R)-4-Hydroxy-2-oxoglutarate + L-Glutamate (R05052, EC 2.6.1.1). Catalysed by aspartate aminotransferase, cytoplasmic: Got1 (107362750); aspartate aminotransferase, mitochondrial: Got2 (107371378).
* L-1-Pyrroline-3-hydroxy-5-carboxylate => L-erythro-4-Hydroxyglutamate. L-1-Pyrroline-3-hydroxy-5-carboxylate + NAD+ + 2 H2O <=> L-erythro-4-Hydroxyglutamate + NADH + H+ (R04444, EC 1.2.1.88). Catalysed by 1-pyrroline-5-carboxylate dehydrogenase: P5CDh1.
* L-1-Pyrroline-3-hydroxy-5-carboxylate => L-erythro-4-Hydroxyglutamate. L-1-Pyrroline-3-hydroxy-5-carboxylate + NADP+ + 2 H2O <=> L-erythro-4-Hydroxyglutamate + NADPH + H+ (R04445, EC 1.2.1.88). Catalysed by 1-pyrroline-5-carboxylate dehydrogenase: P5CDh1.
* Peptide => L-Proline. Peptide + H2O <=> L-Proline + Peptide (R00135, EC 3.4.11.5). Catalysed by cytosol aminopeptidase: 107363394.

[Modules complete in this genome]
* Polyamine biosynthesis, arginine => ornithine => putrescine (M00134)
* Proline biosynthesis, glutamate => proline (M00015)
* Proline degradation, proline => glutamate (M00970)
* Proline metabolism (M00972)
